(S)-allantoin degradation in Nocardioides guangzhouensis

Class: Nitrogen metabolism. Proteins placed by automatic annotation (unreviewed entries).

Sub-pathway: (S)-ureidoglycolate from allantoate (aminidohydrolase route)
Step 1 of 1: allantoicase (EC 3.5.3.4). Genes: alc (EKO23_02685, A0A4Q4ZL07)
  allantoate + H2O = (S)-ureidoglycolate + urea [RHEA:11016]
